Organism: Phocoenobacter uteri. Proteins placed by automatic annotation (unreviewed entries).

Sub-pathway: biotin from 7,8-diaminononanoate
Step 1 of 2: dethiobiotin synthase (EC 6.3.3.3). Genes: bioD1 (NCTC12872_00024, A0A379C791)
  (7R,8S)-7,8-diammoniononanoate + CO2 + ATP = (4R,5S)-dethiobiotin + ADP + phosphate + 3 H(+) [RHEA:15805]

Pathway: biotin biosynthesis (cofactor biosynthesis) in Phocoenobacter uteri.
